Transport, extracellular in Lactobacillus sucicola DSM 21376 JCM 15457
Subsystem of EMBL GEMs Lactobacillus sucicola DSM 21376 JCM 15457, a genome-scale metabolic model of Lactobacillus sucicola DSM 21376 JCM 15457. It holds 40 reactions and 22 genes.
The model file names no subsystems; reactions are grouped by the subsystem or pathway that their identifiers have in BiGG, VMH, KEGG or MetaCyc, so a group may be only a fragment of its pathway.

- Acetaldehyde [extracellular space] <=> Acetaldehyde [cytosol]. Acetaldehyde reversible transport, spontaneous (no gene).
- 2-Oxoglutarate [cytosol] + L-Malate [extracellular space] <=> L-Malate [cytosol] + 2-Oxoglutarate [extracellular space]. Alpha ketoglutaratemalate transporter, encoded by WP_034989265.1.
- L-Alanine [extracellular space] + H+ [extracellular space] <=> L-Alanine [cytosol] + H+ [cytosol]. L alanine reversible transport via proton symport, encoded by WP_034989586.1.
- D Arabinose [extracellular space] <=> D Arabinose [cytosol]. D arabinose reversible transport, no gene assigned.
- L-Arginine [extracellular space] + H+ [extracellular space] => L-Arginine [cytosol] + H+ [cytosol]. L arganine reversible transport via proton symport, encoded by WP_034987285.1.
- Butyrate (n-C4:0) [extracellular space] + H+ [extracellular space] <=> Butyrate (n-C4:0) [cytosol] + H+ [cytosol]. Butyrate transport via proton symport, reversible, no gene assigned.
- Benzoate [extracellular space] <=> Benzoate [cytosol]. Benzoate transport (diffusion), spontaneous (no gene).
- Succinate [cytosol] + Citrate [extracellular space] => Citrate [cytosol] + Succinate [extracellular space]. Citrate transport via succinate antiport, no gene assigned.
- CO2 [extracellular space] <=> CO2 [cytosol]. CO2 transporter via diffusion, spontaneous (no gene).
- Gamma-butyrobetaine [cytosol] + L-Carnitine [extracellular space] => L-Carnitine [cytosol] + Gamma-butyrobetaine [extracellular space]. Carnitine/butyrobetaine antiporter, no gene assigned.
- Cytidine [extracellular space] + Sodium [extracellular space] => Cytidine [cytosol] + Sodium [cytosol]. Cytidine transport in via sodium symport, encoded by WP_034986986.1.
- ATP [cytosol] + H2O [cytosol] + Meso-2,6-Diaminoheptanedioate [extracellular space] => Meso-2,6-Diaminoheptanedioate [cytosol] + ADP [cytosol] + H+ [cytosol] + Phosphate [cytosol]. M-diaminopimelic acid ABC transport, no gene assigned.
- H+ [extracellular space] + D-Lactate [extracellular space] <=> H+ [cytosol] + D-Lactate [cytosol]. D lactate transport via proton symport, no gene assigned.
- ATP [cytosol] + H2O [cytosol] + Deoxyribose [extracellular space] => ADP [cytosol] + H+ [cytosol] + Phosphate [cytosol] + Deoxyribose [cytosol]. Deoxyribose transport via ABC system, no gene assigned.
- Ethanolamine [extracellular space] <=> Ethanolamine [cytosol]. Ethanolamine transport via diffusion  extracellular, no gene assigned.
- D-Glucose [extracellular space] + H+ [extracellular space] => D-Glucose [cytosol] + H+ [cytosol]. D-glucose transport in via proton symport, encoded by WP_081778203.1.
- D-Glyceraldehyde [extracellular space] <=> D-Glyceraldehyde [cytosol]. Glyceraldehyde facilitated diffusion, encoded by WP_034989175.1.
- Glycerol [cytosol] <=> Glycerol [extracellular space]. Glycerol transport via channel, encoded by WP_034988713.1 or WP_034989175.1.
- Glycine [extracellular space] + H+ [extracellular space] <=> Glycine [cytosol] + H+ [cytosol]. Glycine reversible transport via proton symport, encoded by WP_034986426.1 or WP_034989586.1 or WP_081778206.1.
- Guanine [extracellular space] + H+ [extracellular space] => Guanine [cytosol] + H+ [cytosol]. Guanine reversible transport via proton symport, encoded by WP_034989826.1 or WP_034989925.1.
- H2O [extracellular space] <=> H2O [cytosol]. H2O transport via diffusion, spontaneous (no gene).
- Hydrogen sulfide [extracellular space] <=> Hydrogen sulfide [cytosol]. H2St, spontaneous (no gene).
- H+ [extracellular space] + Hypoxanthine [extracellular space] => H+ [cytosol] + Hypoxanthine [cytosol]. Hypoxanthine reversible transport via proton symport, encoded by WP_034989826.1 or WP_034989925.1.
- H+ [extracellular space] + Potassium [extracellular space] => H+ [cytosol] + Potassium [cytosol]. Potassium reversible transport  via proton symport, encoded by WP_034987423.1 or WP_034989118.1 or (WP_034987423.1 and WP_081778222.1).
- H+ [extracellular space] + Lactose [extracellular space] <=> H+ [cytosol] + Lactose [cytosol]. Lactose transport via proton symport, no gene assigned.
- H+ [extracellular space] + L-Lactate [extracellular space] <=> H+ [cytosol] + L-Lactate [cytosol]. L lactate reversible transport via proton symport, no gene assigned.
- H+ [extracellular space] + L-Lysine [extracellular space] => H+ [cytosol] + L-Lysine [cytosol]. L lysine reversible transport via proton symport, encoded by WP_034989274.1.
- H+ [extracellular space] + Melibiose [extracellular space] => H+ [cytosol] + Melibiose [cytosol]. Melibiose transport in via symport, encoded by WP_051993323.1.
- Methanol [extracellular space] <=> Methanol [cytosol]. Methanol diffusion, no gene assigned.
- Sodium [cytosol] + H+ [extracellular space] => H+ [cytosol] + Sodium [extracellular space]. Sodium proton antiporter  HNA is 11, encoded by WP_034989396.1 or WP_034989948.1.
- 2 Sodium [cytosol] + 3 H+ [extracellular space] => 3 H+ [cytosol] + 2 Sodium [extracellular space]. Sodium proton antiporter (H:NA is 1.5), encoded by WP_034988465.1.
- Ammonium [extracellular space] <=> Ammonium [cytosol]. Ammonia reversible transport, encoded by WP_034989953.1 or WP_051993376.1 (can also be spontaneous).
- NMN [extracellular space] => NMN [cytosol]. NMN permease, no gene assigned.
- O2 [extracellular space] <=> O2 [cytosol]. O2 transport  diffusion, spontaneous (no gene).
- Spermidine [cytosol] + H+ [extracellular space] => H+ [cytosol] + Spermidine [extracellular space]. Spermidine transport out via proton antiport, encoded by WP_034988858.1.
- Sodium [extracellular space] + Thymidine [extracellular space] => Sodium [cytosol] + Thymidine [cytosol]. Thymidine transport in via sodium symport, encoded by WP_034986986.1.
- H+ [extracellular space] + Thiamin [extracellular space] => H+ [cytosol] + Thiamin [cytosol]. Thiamine transport in via proton symport, no gene assigned.
- Urea [extracellular space] <=> Urea [cytosol]. Urea transport via facilitate diffusion, encoded by WP_034989175.1.
- Sodium [extracellular space] + Uridine [extracellular space] => Sodium [cytosol] + Uridine [cytosol]. Uridine transport in via sodium symport, encoded by WP_034986986.1.
- Xanthine [extracellular space] <=> Xanthine [cytosol]. Xanthine reversible transport, no gene assigned.